Type IV secretion system in Indioceanicola profundi SCSIO 08040

Genome GCF_003568845.1 (Alphaproteobacteria); 10 of 18 orthologous groups present.

- VirB2, Type IV secretion/DNA transfer system pilin VirB2/TrbC (COG3838): DOL89_RS23780 (WP_225890119.1, 106 aa)
- VirB4, Type IV secretion system ATPase VirB4 (COG3451): DOL89_RS23770 (WP_119681850.1, 839 aa)
- VirB9, Type IV secretion/DNA transfer system protein VirB9/TraO/TrbG/CagX (COG3504): DOL89_RS23745 (WP_119681845.1, 343 aa)
- VirB10, Type IV secretion/DNA transfer system protein VirB10/TraF (COG2948): DOL89_RS23740 (WP_119681844.1, 401 aa)
- VirD2, Type IV secretion/DNA transfer system DNA endonuclease (relaxase) VirD2 (COG3843): DOL89_RS23825 (WP_119682012.1, 595 aa)
- VirD4, Type IV secretion/DNA transfer system ATPase VirD4/TraG/TraD (COG3505): DOL89_RS23795 (WP_119681855.1, 662 aa), DOL89_RS24520 (WP_119681975.1, 506 aa)
- TraF, Type IV secretion/DNA transfer system protease TraF (COG4959): DOL89_RS23840 (WP_225890115.1, 181 aa)
- TrbD, Type IV secretion/DNA transfer system protein TrbD, VirB3/TrbD family (COG5268): DOL89_RS23775 (WP_119681851.1, 92 aa)
- TrbF, Type IV secretion/DNA transfer system protein TrbF, VirB8/TrbF family (COG3701): DOL89_RS23750 (WP_119681846.1, 226 aa)
- TrbL, Type IV secretion/DNA transfer system protein TrbL, VirB6//TrbL family (COG3846): DOL89_RS23755 (WP_119681847.1, 450 aa)
Not found in this genome: VirB1 (COG6031), VirB3 (COG3702), VirB5 (COG6032), VirB6 (COG3704), VirB7 (COG6033), VirB8 (COG3736), VirB11 (COG0630), VirJ (COG3946)
